Organism: Desulfosporosinus metallidurans. Proteins placed by automatic annotation (unreviewed entries).

Sub-pathway: S-adenosylmethioninamine from S-adenosyl-L-methionine
Step 1 of 1: adenosylmethionine decarboxylase (EC 4.1.1.50). Genes: speH (DSOL_2474, A0A1Q8QW80), speD (DSOL_0228, A0A1Q8R3I9)
  S-adenosyl-L-methionine + H(+) = S-adenosyl 3-(methylsulfanyl)propylamine + CO2 [RHEA:15981]

Pathway: S-adenosylmethioninamine biosynthesis (amine and polyamine biosynthesis) in Desulfosporosinus metallidurans.
